Organism: Triticum turgidum
Source: MapMan bin assignment (PLAZA 5.0)

Genes assigned to this bin (5):
TRITD1Av1G195230, TRITD1Av1G218950, TRITD1Bv1G186360, TRITD5Av1G035970, TRITD5Bv1G033560

MapMan bin: Protein biosynthesis > translation initiation > Pre-Initiation Complex (PIC) module > eIF2 Met-tRNA binding factor activity > eIF2 Met-tRNA binding factor complex > component eIF2-gamma
Identifier: 17.4.1.2.1.3
Parent bin: Protein biosynthesis > translation initiation > Pre-Initiation Complex (PIC) module > eIF2 Met-tRNA binding factor activity > eIF2 Met-tRNA binding factor complex
